UDP-alpha-D-glucuronate biosynthesis in Thalassospira xianhensis MCCC 1A02616

Class: Nucleotide-sugar biosynthesis. Proteins placed by automatic annotation (unreviewed entries).

Sub-pathway: UDP-alpha-D-glucuronate from UDP-alpha-D-glucose
Step 1 of 1: UDP-glucose 6-dehydrogenase (EC 1.1.1.22). Genes: TH5_06060 (A0A367UI05)
  UDP-alpha-D-glucose + 2 NAD(+) + H2O = UDP-alpha-D-glucuronate + 2 NADH + 3 H(+) [RHEA:23596]
